tetrahydrofolate biosynthesis in Globisporangium ultimum
Subsystem of 16bestgem Pythium ultimum, a genome-scale metabolic model of Globisporangium ultimum. It holds 3 reactions and 5 genes.

1. 5,6,7,8-Tetrahydrofolate:NADP+ oxidoreductase
   a 7,8-dihydrofolate + NADPH + H+ => a tetrahydrofolate + NADP+  (cytosol)
   Genes: (PYU1_T010493) or (PYU1_T013367)

2. 2-Amino-4-hydroxy-6-hydroxymethyl-7,8-dihydropteridine-
   (7,8-dihydropterin-6-yl)methyl diphosphate + 4-aminobenzoate => 7,8-dihydropteroate + diphosphate  (cytosol)
   Genes: PYU1_T011132

3. 7,8-dihydropteroate:L-glutamate ligase (ADP-forming)
   L-glutamate + 7,8-dihydropteroate + ATP => H+ + 7,8-dihydrofolate monoglutamate + phosphate + ADP  (cytosol)
   Genes: (PYU1_T001803) or (PYU1_T009766)